Pentose phosphate pathway in Natronoflexus pectinivorans

Class: Carbohydrate degradation. Proteins placed by automatic annotation (unreviewed entries).

Sub-pathway: D-ribulose 5-phosphate from D-glucose 6-phosphate (oxidative stage)
Step 1 of 3: glucose-6-phosphate dehydrogenase (NADP(+)) (EC 1.1.1.49); glucose-6-phosphate dehydrogenase [NAD(P)(+)] (EC 1.1.1.363). Genes: zwf (EV194_109130, A0A4R2GGT1)
  D-glucose 6-phosphate + NADP(+) = 6-phospho-D-glucono-1,5-lactone + NADPH + H(+) [RHEA:15841]
Step 2 of 3: 6-phosphogluconolactonase (EC 3.1.1.31). Genes: pgl (EV194_109131, A0A4V6NMP7)
  6-phospho-D-glucono-1,5-lactone + H2O = 6-phospho-D-gluconate + H(+) [RHEA:12556]
Step 3 of 3: phosphogluconate dehydrogenase (NADP(+)-dependent, decarboxylating) (EC 1.1.1.44). Genes: EV194_10973 (A0A4R2GG90)
  6-phospho-D-gluconate + NADP(+) = D-ribulose 5-phosphate + CO2 + NADPH [RHEA:10116]
